# RXFP1
Organism: Sus scrofa

Ligands in cell-cell communication lists:
- C1QTNF8: listed by ConnectomeDB2025; inferred from the human pair; PMID 24014093
- INSL3 (Insulin-like 3): listed by ConnectomeDB2025; inferred from the human pair; PMID 16411781
- RLN2: listed by ConnectomeDB2025; inferred from the human pair; PMID 16411781, 11809971, 12506116, 15649866
- RLN3 (Relaxin-3): listed by ConnectomeDB2025; inferred from the human pair; PMID 12506116, 16411781